Pathway: Pentose and glucuronate interconversions - Anoplophora glabripennis (Asian longhorned beetle)
KEGG pathway agb00040
Organism: Anoplophora glabripennis (Asian longhorned beetle) (Eukaryotes > Animals > Insects > Coleoptera)
Genes are placed on KEGG's reference pathway by orthology. The organism may not use every step.
Class: Metabolism > Carbohydrate metabolism

Glucuronate pathway (uronate pathway) (module M00014, complete in this genome):
(1) UDP-glucose <=> UDP-glucuronate. UDP-glucose + H2O + 2 NAD+ <=> UDP-glucuronate + 2 NADH + 2 H+ (R00286, EC 1.1.1.22). Catalysed by UDPglucose 6-dehydrogenase: 108915237, 108915240.
(2) UDP-glucuronate <=> beta-D-Glucuronoside. UDP-glucuronate + ROH <=> UDP + beta-D-Glucuronoside (R01383, EC 2.4.1.17). Catalysed by glucuronosyltransferase: 108903708, 108903709, 108903714, 108903715, 108903721, 108903724, 108903727, 108903805, 108903806, 108905935, 108906856, 108906860, 108907632, 108909034, 108909037, 108909414, 108910180, 108910194, 108910195, 108910271, 108910272, 108910273, 108912119, 108912611, 108912612, 108912726, 108912727, 108912728, 108912729.
(3) beta-D-Glucuronoside => D-Glucuronate. H2O + beta-D-Glucuronoside <=> D-Glucuronate + Alcohol (R01478, EC 3.2.1.31). Catalysed by beta-glucuronidase: 108910686, 108910687, 108910688, 108910689.
(4) D-Glucuronate <=> L-Gulonate. L-Gulonate + NADP+ <=> D-Glucuronate + NADPH + H+ (R01481, EC 1.1.1.2). Catalysed by alcohol dehydrogenase (NADP+): 108904590, 108911709, 108914609, 108917639, 108917640, 108917641, 108917663, 108917680, 108917681, 108917682, 108917683, 108917689, 108917690, 108917691, 111691302, 111691720, 111691739.
(5) L-Gulonate <=> 3-Dehydro-L-gulonate. L-Gulonate + NAD+ <=> 3-Dehydro-L-gulonate + NADH + H+ (R02640, EC 1.1.1.45). Catalysed by L-gulonate 3-dehydrogenase: 108906080, 108906095.
(6) 3-Dehydro-L-gulonate <=> L-Xylulose. 3-Dehydro-L-gulonate <=> L-Xylulose + CO2 (R01905, EC 4.1.1.34). Catalysed by dehydro-L-gulonate decarboxylase: 108913839.
(7) L-Xylulose <=> Xylitol. Xylitol + NADP+ <=> L-Xylulose + NADPH + H+ (R01904, EC 1.1.1.10). Catalysed by L-xylulose reductase: 108905558, 108905567.
(8) Xylitol <=> D-Xylulose. Xylitol + NAD+ <=> D-Xylulose + NADH + H+ (R01896, EC 1.1.1.14). Catalysed by L-iditol 2-dehydrogenase: 108904447.
(9) D-Xylulose <=> D-Xylulose 5-phosphate. ATP + D-Xylulose <=> ADP + D-Xylulose 5-phosphate (R01639, EC 2.7.1.17). Catalysed by xylulokinase: 108913160.

Further reactions:
- Pectate => Digalacturonate. Pectate + H2O <=> Digalacturonate + Pectate (R02360, EC 3.2.1.15). Catalysed by polygalacturonase: 108904709, 108904710, 108904711, 108904722, 108906178, 108906252, 108906282, 108909055, 108909056, 108909057, 108909060, 108909062, 108909933, 108914747, 108915310, 108916234, 111692891.
- D-Glucose 1-phosphate => UDP-glucose. UTP + D-Glucose 1-phosphate <=> Diphosphate + UDP-glucose (R00289, EC 2.7.7.9). Catalysed by UTP--glucose-1-phosphate uridylyltransferase: 108914349.
- Xylitol <=> D-Xylose. Xylitol + NADP+ <=> D-Xylose + NADPH + H+ (R01431, EC 1.1.1.21). Catalysed by aldehyde reductase: 108903570, 108903579, 108903590, 108903619, 108903791, 108903801, 108903987, 108904008, 108907773, 108909030.
- D-Xylose => D-Xylonolactone. D-Xylose + NADP+ <=> D-Xylonolactone + NADPH + H+ (R01430, EC 1.1.1.179). Catalysed by dihydrodiol dehydrogenase / D-xylose 1-dehydrogenase (NADP): 108912205, 108912881.
- Pectate => D-Galacturonate. Pectate + H2O <=> D-Galacturonate + Pectate (R01982, EC 3.2.1.15). Catalysed by polygalacturonase: 108904709, 108904710, 108904711, 108904722, 108906178, 108906252, 108906282, 108909055, 108909056, 108909057, 108909060, 108909062, 108909933, 108914747, 108915310, 108916234, 111692891.
- D-Ribulose 5-phosphate <=> D-Xylulose 5-phosphate (R01529, EC 5.1.3.1). Catalysed by ribulose-phosphate 3-epimerase: Rpe (108905737).
- D-Ribulose <=> D-Ribulose 5-phosphate. ATP + D-Ribulose <=> ADP + D-Ribulose 5-phosphate (R01526, EC 2.7.1.47). Catalysed by D-ribulokinase: 108904560.
- L-Arabitol <=> L-Arabinose. L-Arabitol + NAD+ <=> L-Arabinose + NADH + H+ (R01758, EC 1.1.1.21). Catalysed by aldehyde reductase: 108903570, 108903579, 108903590, 108903619, 108903791, 108903801, 108903987, 108904008, 108907773, 108909030.
- L-Arabitol <=> L-Arabinose. L-Arabitol + NADP+ <=> L-Arabinose + NADPH + H+ (R01759, EC 1.1.1.21). Catalysed by aldehyde reductase: 108903570, 108903579, 108903590, 108903619, 108903791, 108903801, 108903987, 108904008, 108907773, 108909030.
- D-Arabitol <=> D-Xylulose. D-Arabitol + NADP+ <=> D-Xylulose + NADPH + H+ (R07143, EC 1.1.1.287). Catalysed by D-arabinitol dehydrogenase (NADP+): 108904881.
- D-Arabitol <=> D-Ribulose. D-Arabitol + NADP+ <=> D-Ribulose + NADPH + H+ (R07144, EC 1.1.1.287). Catalysed by D-arabinitol dehydrogenase (NADP+): 108904881.

Modules complete in this genome:
- Glucuronate pathway (uronate pathway) (M00014)
